# Motor proteins - Bos mutus (wild yak)
KEGG pathway bom04814
Organism: Bos mutus (wild yak) (Eukaryotes > Animals > Mammals > Artiodactyla)
The steps and any description are KEGG's general ones. This genome's genes are matched to them by orthology.
Class: Cellular Processes > Cell motility

Genes:
* DCTN1 (102266401): dynactin subunit 1 [K04648]
* ACTG1 (102285564): actin, cytoplasmic 2 [K05692]
* ACTB (102286048): LOW QUALITY PROTEIN: actin, cytoplasmic 1 [K05692]
* MYL1 (102266905): myosin light chain 1 [K05738]
* TNNC1 (102270875): troponin C, slow skeletal and cardiac muscles [K05865]
* TUBAL3 (102269928): tubulin alpha chain-like 3 [K07374]
* TUBA1B (102270684): tubulin alpha-1B chain [K07374]
* 102270959: tubulin alpha-1C chain [K07374]
* 102273697: uncharacterized LOC102273697 [K07374]
* TUBA8 (102280120): tubulin alpha-8 chain [K07374]
* TUBA4A (102280742): tubulin alpha 4a [K07374]
* 102281213: tubulin alpha-1D chain [K07374]
* 138987704: tubulin alpha-1A chain-like [K07374]
* 138987928: tubulin alpha-1A chain [K07374]
* 138991458: tubulin alpha-3 chain [K07374]
* TUBB4B (102269975): tubulin beta 4B class IVb [K07375]
* TUBB4A (102277135): tubulin beta 4A class IVa [K07375]
* 102277577: uncharacterized LOC102277577 [K07375]
* TUBB (102278004): tubulin beta class I [K07375]
* 102279506: tubulin beta [K07375]
* TUBB2A (102281195): tubulin beta-2B chain [K07375]
* TUBB6 (102283188): tubulin beta 6 class V [K07375]
* 102285043: tubulin beta chain [K07375]
* TUBB1 (102287404): tubulin beta 1 class VI [K07375]
* 106701394: tubulin beta-4B chain-like [K07375]
* MYO3B (102271577): myosin IIIB [K08834; EC 2.7.11.1]
* MYO3A (102276887): myosin IIIA [K08834; EC 2.7.11.1]
* 102268598: tropomyosin alpha-3 chain [K09290]
* 102278432: tropomyosin alpha-3 chain-like [K09290]
* 102281851: tropomyosin alpha-3 chain-like isoform X1 [K09290]
* TPM3 (102283564): tropomyosin 3 [K09290]
* MYL2 (102275987): myosin light chain 2 [K10351]
* MYH11 (102264614): myosin-11 [K10352]
* MYH10 (102280825): myosin heavy chain 10 [K10352]
* MYH14 (102283624): myosin heavy chain 14 [K10352]
* MYH9 (102284926): myosin heavy chain 9 [K10352]
* ACTA1 (102271625): actin, alpha 1, skeletal muscle [K10354]
* MYO1A (102264782): myosin IA [K10356]
* MYO1G (102266076): myosin IG [K10356]
* MYO1F (102272819): myosin IF [K10356]
* MYO1H (102277464): myosin IH [K10356]
* MYO1C (102279125): myosin IC [K10356]
* MYO1D (102284237): myosin ID [K10356]
* MYO1B (102284440): myosin IB [K10356]
* MYO1E (102286253): myosin IE [K10356]
* MYO5B (102270427): myosin VB [K10357]
* MYO5A (102285406): myosin VA [K10357]
* MYO5C (102285696): unconventional myosin-Vc [K10357]
* MYO6 (102283108): unconventional myosin-VI [K10358]
* MYO7A (102276896): myosin VIIA [K10359]
* MYO9B (102269524): myosin IX [K10360]
* MYO9A (102282393): myosin IXA [K10360]
* MYO15A (102273402): myosin XVA [K10361]
* MYO15B (102276416): unconventional myosin-XV-like [K10361]
* MYO18A (102271582): myosin XVIIIA [K10362]
* MYO18B (102287959): myosin XVIIIB [K10362]
* CAPZA3 (102274017): capping actin protein of muscle Z-line alpha subunit 3 [K10364]
* CAPZA2 (102286113): capping actin protein of muscle Z-line alpha subunit 2 [K10364]
* CAPZA1 (102286326): capping actin protein of muscle Z-line alpha subunit 1 [K10364]
* CAPZB (102264442): capping actin protein of muscle Z-line beta subunit [K10365]
* TNNI1 (102266678): troponin I1, slow skeletal type [K10371]
* TNNT1 (102271365): troponin T1, slow skeletal type [K10372]
* TPM1 (102270744): tropomyosin 1 (alpha) [K10373]
* TPM2 (102275340): tropomyosin 2 (beta) [K10374]
* 102278406: tropomyosin alpha-4 chain-like [K10375]
* TPM4 (102288210): tropomyosin 4 [K10375]
* TUBG2 (102278625): tubulin gamma 2 [K10389]
* TUBG1 (102278901): tubulin gamma-1 chain [K10389]
* TUBD1 (102284679): tubulin delta 1 [K10390]
* TUBE1 (102283274): tubulin epsilon 1 [K10391]
* KIF1B (102269631): kinesin family member 1B [K10392]
* KIF1C (102270726): kinesin family member 1C [K10392]
* KIF1A (102272771): kinesin family member 1A [K10392]
* KIF2B (102272172): kinesin family member 2B [K10393]
* KIF2C (102272274): kinesin family member 2C [K10393]
* KIF24 (102282759): kinesin family member 24 [K10393]
* KIF2A (102287160): kinesin family member 2A [K10393]
* KIF3A (102271585): kinesin family member 3A [K10394]
* KIF4A (102269287): kinesin family member 4A [K10395]
* KIF5A (102282376): kinesin family member 5A [K10396; EC 5.6.1.3]
* KIF5C (102285160): kinesin family member 5C [K10396; EC 5.6.1.3]
* KIF5B (102286740): kinesin family member 5B [K10396; EC 5.6.1.3]
* KIF6 (102264957): kinesin family member 6 [K10397]
* KIF9 (102287688): kinesin family member 9 [K10397]
* KIF11 (102265859): kinesin family member 11 [K10398]
* 102281309: kinesin-like protein KIF11 [K10398]
* KIF12 (102276100): kinesin family member 12 [K10399]
* KIF15 (102287946): kinesin family member 15 [K10400]
* KIF18A (102280751): kinesin family member 18A [K10401]
* KIF20B (102269551): kinesin family member 20B [K10402]
* KIF20A (102286737): kinesin family member 20A [K10402]
* 138984437: kinesin family member 20 [K10402]
* KIF22 (102284935): kinesin family member 22 [K10403]
* KIF26B (102270456): kinesin family member 26B [K10404]
* KIF26A (102287208): kinesin family member 26A [K10404]
* KIFC1 (102265021): kinesin family member C1 [K10405; EC 5.6.1.4]
* KIFC2 (102273241): kinesin family member C2 [K10406]
* KIFC3 (102287336): kinesin family member C3 [K10406]
* KLC1 (102270418): kinesin light chain 1 [K10407]
* KLC2 (102272561): kinesin light chain 2 [K10407]
* KLC4 (102284057): kinesin light chain 4 [K10407]
* KLC3 (102288105): kinesin light chain 3 [K10407]
* DNAH12 (102266327): dynein axonemal heavy chain 12 [K10408]
* DNAH1 (102272577): dynein axonemal heavy chain 1 [K10408]
* DNAH3 (102273133): dynein axonemal heavy chain 3 [K10408]
* DNAH2 (102273231): dynein axonemal heavy chain 2 [K10408]
* DNAH17 (102274449): dynein axonemal heavy chain 17 [K10408]
* DNAH14 (102275451): dynein axonemal heavy chain 14 [K10408]
* DNAH7 (102277505): dynein axonemal heavy chain 7 [K10408]
* DNAH6 (102278498): dynein axonemal heavy chain 6 [K10408]
* DNAH5 (102281380): dynein axonemal heavy chain 5 [K10408]
* DNAH10 (102285560): dynein axonemal heavy chain 10 [K10408]
* DNAH8 (102285669): dynein heavy chain 8, axonemal [K10408]
* DNAH11 (102286880): dynein axonemal heavy chain 11 [K10408]
* DNAH9 (102286992): dynein axonemal heavy chain 9 [K10408]
* DNAI1 (102275642): dynein axonemal intermediate chain 1 [K10409]
* DNALI1 (102270373): dynein axonemal light intermediate chain 1 [K10410]
* DNAL1 (102280856): dynein axonemal light chain 1 [K10411]
* DYNC1H1 (102279440): dynein cytoplasmic 1 heavy chain 1 [K10413]
* DYNC2H1 (102285296): dynein cytoplasmic 2 heavy chain 1 [K10414]
* DYNC1I1 (102265839): dynein cytoplasmic 1 intermediate chain 1 [K10415]
* DYNC1I2 (102267180): dynein cytoplasmic 1 intermediate chain 2 [K10415]
* DYNC1LI1 (102286012): dynein cytoplasmic 1 light intermediate chain 1 [K10416]
* DYNC1LI2 (102287812): dynein cytoplasmic 1 light intermediate chain 2 [K10416]
* DYNC2LI1 (102275591): dynein cytoplasmic 2 light intermediate chain [K10417]
* DYNLL2 (102264560): dynein light chain LC8-type 2 [K10418]
* 102266953: dynein light chain 1, cytoplasmic [K10418]
* DYNLL1 (102267760): dynein light chain LC8-type 1 [K10418]
* 102279942: dynein light chain 1, cytoplasmic-like [K10418]
* 102283120: dynein light chain 1, cytoplasmic [K10418]
* 102285827: dynein light chain 1, cytoplasmic-like [K10418]
* 102287714: dynein light chain 1, cytoplasmic [K10418]
* DYNLRB1 (102266294): dynein light chain roadblock-type 1 [K10419]
* DYNLRB2 (102287763): dynein light chain roadblock-type 2 [K10419]
* DYNLT1 (102282008): dynein light chain Tctex-type 1/3 [K10420]
* DYNLT3 (102287956): dynein light chain Tctex-type 3 [K10420]
* DCTN2 (102283130): dynactin subunit 2 [K10424]
* DCTN3 (102276497): dynactin subunit 3 [K10425]
* DCTN4 (102279570): dynactin subunit 4 [K10426]
* DCTN5 (102271887): dynactin subunit 5 [K10427]
* DCTN6 (102276418): dynactin subunit 6 [K10428]
* DNAI2 (102266910): dynein axonemal intermediate chain 2 [K11143]
* CENPE (102286344): centromere protein E [K11498]
* TNNC2 (102278896): troponin C, skeletal muscle [K12042]
* TNNI2 (102276396): troponin I2, fast skeletal type [K12043]
* TNNI3 (102271644): troponin I3, cardiac type [K12044]
* TNNT2 (102278855): troponin T2, cardiac type [K12045]
* TNNT3 (102272600): troponin T3, fast skeletal type [K12046]
* ACTA2 (102274194): actin, alpha 2, smooth muscle, aorta [K12313]
* ACTC1 (102266730): actin, alpha, cardiac muscle 1 [K12314]
* ACTG2 (102275623): actin, gamma 2, smooth muscle, enteric [K12315]
* MYO10 (102272380): myosin X [K12559]
* MYL3 (102264943): myosin light chain 3 [K12749]
* MYL4 (102269199): myosin light chain 4 [K12750]
* MYL6B (102275160): myosin light chain 6B [K12751]
* MYL6 (102275450): myosin light chain 6 [K12751]
* MYL7 (102277500): myosin light chain 7 [K12754]
* MYL9 (102265044): myosin light chain 9 [K12755]
* MYL10 (102270468): myosin light chain 10 [K12756]
* MYL12B (102268971): myosin regulatory light chain 12B [K12757]
* 102269444: myosin regulatory light polypeptide 9 [K12757]
* MYL11 (102283826): myosin light chain, phosphorylatable, fast skeletal muscle [K12758]
* STARD9 (102267437): StAR-related lipid transfer protein 9 [K16491]
* HOOK3 (102271167): hook microtubule tethering protein 3 [K16536]
* ACTR1A (102271664): ARP1 actin-related protein 1 homolog A, centractin alpha [K16575]
* ACTR1B (102287122): ARP1 actin-related protein 1 homolog B, centractin beta [K16575]
* ACTR10 (102278815): actin-related protein 10 homolog [K16576]
* BICDL1 (102264838): BICD family-like cargo adapter [K16756]
* BICDL2 (102285103): BICD family-like cargo adapter [K16756]
* KIF23 (102288352): kinesin family member 23 [K17387]
* MYO16 (102275548): myosin XVI [K17481]
* MYH6 (102272267): myosin-6 [K17751]
* MYH7 (102273976): myosin heavy chain 7 [K17751]
* KIF13B (102265371): kinesin family member 13B [K17914]
* KIF13A (102270305): kinesin family member 13A [K17914]
* KIF14 (102272814): kinesin family member 14 [K17915]
* KIF16B (102267177): kinesin family member 16B [K17916]
* KIF25 (102275822): kinesin family member 25 [K18627]
* KIF7 (102268252): kinesin family member 7 [K18806]
* KIF3B (102273472): kinesin family member 3B [K20196]
* KIF3C (102285820): kinesin family member 3C [K20197]
* KIF17 (102277627): kinesin family member 17 [K20198]
* MYO7B (102276076): myosin VIIB [K21868]
* KIF21A (102265836): kinesin family member 21A [K24185]
* KIF21B (102273679): kinesin family member 21B [K24185]
* 102280023: kinesin-like protein KIF27 [K24186]
* KIF27 (102284999): kinesin family member 27 [K24186]
* MYH7B (102268268): myosin heavy chain 7B [K24220]
* MYH15 (102272410): myosin heavy chain 15 [K24220]
* MYH3 (102283722): myosin-3 [K24220]
* MYH2 (102283996): myosin-2 [K24220]
* MYH1 (102284275): myosin-1 [K24220]
* MYH4 (102284556): myosin-4 [K24220]
* MYH8 (102284840): myosin-8 [K24220]
* MYH13 (102285385): myosin heavy chain 13 [K24220]
* DNAI3 (102275475): WD repeat domain 63 [K24722]
* DNAI4 (102269263): WD repeat domain 78 [K24723]
* KIFAP3 (102273932): kinesin-associated protein 3 [K25388]
* DYNLT2 (102267200): t-complex-associated-testis-expressed 3 [K25419]
* DYNLT4 (102286946): Tctex1 domain containing 4 [K25420]
* DYNLT5 (102269826): Tctex1 domain containing 1 [K25421]
* MYO19 (102266647): myosin XIX [K25838]
* KIF18B (102274688): kinesin family member 18B [K26156]
* KIF19 (102267195): kinesin family member 19 [K26157]
* 102287650: kinesin-like protein KIF19 [K26157]
